Threonine and Lysine Metabolism in Hymenobacter gelipurpurascens DSM 11116
Subsystem of EMBL GEMs Hymenobacter gelipurpurascens DSM 11116, a genome-scale metabolic model of Hymenobacter gelipurpurascens DSM 11116. It holds 12 reactions and 16 genes.
The model file names no subsystems; reactions are grouped by the subsystem or pathway that their identifiers have in BiGG, VMH, KEGG or MetaCyc, so a group may be only a fragment of its pathway.

1. Aspartate kinase, EC 2.7.2.4
   L-Aspartate + ATP <-> 4-Phospho-L-aspartate + ADP  (cytosol)
   Genes: WP_088842782.1 or WP_088844797.1

2. Aspartate-semialdehyde dehydrogenase, EC 1.2.1.11
   L-Aspartate 4-semialdehyde + NADP+ + Phosphate <-> 4-Phospho-L-aspartate + H+ + NADPH  (cytosol)
   Genes: WP_088844362.1

3. L-allo-threonine dehydrogenase, EC 1.1.1.381
   L-Allo-threonine + NADP+ <-> L-2-Amino-3-oxobutanoate + H+ + NADPH  (cytosol)
   Genes: WP_088842336.1

4. Homoserine dehydrogenase (NADPH), EC 1.1.1.3
   L-Homoserine + NADP+ <-> L-Aspartate 4-semialdehyde + H+ + NADPH  (cytosol)
   Genes: WP_088844374.1 or WP_088844797.1

5. Dihydrodipicolinate synthase
   L-Aspartate 4-semialdehyde + Pyruvate -> 2,3-Dihydrodipicolinate + H+ + 2 H2O  (cytosol)
   Genes: WP_088842231.1

6. Dihydrodipicolinate reductase (NADPH), EC 1.3.1.26
   2,3-Dihydrodipicolinate + H+ + NADPH -> NADP+ + 2,3,4,5-Tetrahydrodipicolinate  (cytosol)
   Genes: WP_088843859.1

7. Tetrahydrodipicolinate succinylase, EC 2.3.1.117
   H2O + Succinyl-CoA + 2,3,4,5-Tetrahydrodipicolinate -> CoA + N-Succinyl-2-L-amino-6-oxoheptanedioate  (cytosol)
   Genes: WP_088842187.1 or WP_088842323.1 or WP_088842855.1

8. Succinyldiaminopimelate transaminase, EC 2.6.1.17
   2-Oxoglutarate + N-Succinyl-LL-2,6-diaminoheptanedioate <-> L-Glutamate + N-Succinyl-2-L-amino-6-oxoheptanedioate  (cytosol)
   Genes: WP_088844825.1

9. Succinyl-diaminopimelate desuccinylase, EC 3.5.1.18
   H2O + N-Succinyl-LL-2,6-diaminoheptanedioate -> LL-2,6-Diaminoheptanedioate + Succinate  (cytosol)

10. Diaminopimelate epimerase, EC 5.1.1.7
   LL-2,6-Diaminoheptanedioate <-> Meso-2,6-Diaminoheptanedioate  (cytosol)
   Genes: WP_088844242.1

11. Diaminopimelate decarboxylase, EC 4.1.1.20
   Meso-2,6-Diaminoheptanedioate + H+ -> CO2 + L-Lysine  (cytosol)
   Genes: WP_088841399.1 or WP_088842783.1

12. Threonine synthase, EC 4.2.3.1
   H2O + O-Phospho-L-homoserine -> Phosphate + L-Threonine  (cytosol)
   Genes: WP_088843405.1 or WP_088844799.1

Genes: WP_088844362.1, WP_088842782.1, WP_088844797.1, WP_088842336.1, WP_088841399.1, WP_088842783.1, WP_088844242.1, WP_088843859.1, WP_088842231.1, WP_088844374.1, WP_088844825.1, WP_088842187.1, WP_088842323.1, WP_088842855.1, WP_088843405.1, WP_088844799.1